Selenocysteinyl-tRNA(Sec) biosynthesis in Photobacterium sanctipauli

Class: Aminoacyl-tRNA biosynthesis. Proteins placed by automatic annotation (unreviewed entries).

Sub-pathway: L-seryl-tRNA(Sec) from L-serine and tRNA(Sec)
Step 1 of 1: serine--tRNA ligase (EC 6.1.1.11). Genes: serS (C9I98_17120, A0A2T3NQ73)
  tRNA(Ser) + L-serine + ATP = L-seryl-tRNA(Ser) + AMP + diphosphate + H(+) [RHEA:12292]
  tRNA(Sec) + L-serine + ATP = L-seryl-tRNA(Sec) + AMP + diphosphate + H(+) [RHEA:42580]

Sub-pathway: selenocysteinyl-tRNA(Sec) from L-seryl-tRNA(Sec) (bacterial route)
Step 1 of 1: L-seryl-tRNA(Sec) selenium transferase (EC 2.9.1.1). Genes: selA (C9I98_07270, A0A2T3NWL2)
  L-seryl-tRNA(Sec) + selenophosphate + H(+) = L-selenocysteinyl-tRNA(Sec) + phosphate [RHEA:22728]
